Coenzyme A biosynthesis in Vibrio tapetis subsp. tapetis

Class: Cofactor biosynthesis. Proteins placed by automatic annotation (unreviewed entries).

Sub-pathway: CoA from (R)-pantothenate
Step 3 of 5: phosphopantothenoylcysteine decarboxylase (EC 4.1.1.36); phosphopantothenate--cysteine ligase (CTP) (EC 6.3.2.5). Genes: dfp (VTAP4600_A3080, A0A2N8ZGN2)
  N-[(R)-4-phosphopantothenoyl]-L-cysteine + H(+) = (R)-4'-phosphopantetheine + CO2 [RHEA:16793]
  (R)-4'-phosphopantothenate + L-cysteine + CTP = N-[(R)-4-phosphopantothenoyl]-L-cysteine + CMP + diphosphate + H(+) [RHEA:19397]
Step 4 of 5: pantetheine-phosphate adenylyltransferase (EC 2.7.7.3). Genes: coaD (VTAP4600_A3073, A0A2N8ZGI4)
  (R)-4'-phosphopantetheine + ATP + H(+) = 3'-dephospho-CoA + diphosphate [RHEA:19801]
Step 5 of 5: dephospho-CoA kinase (EC 2.7.1.24). Genes: coaE (VTAP4600_A0249, A0A2N8Z8H0)
  3'-dephospho-CoA + ATP = ADP + CoA + H(+) [RHEA:18245]
